MapMan bin: Amino acid metabolism > biosynthesis > shikimate family > shikimate pathway > 3-deoxy-D-arabino-heptulosonate 7-phosphate (DAHP) synthase
Species: Musa acuminata
Database: MapMan bin assignment (PLAZA 5.0)
Identifier: 4.1.5.1.1
Parent bin: Amino acid metabolism > biosynthesis > shikimate family > shikimate pathway

Genes assigned to this bin (5):
Ma01_g14880, Ma04_g35430, Ma07_g12540, Ma10_g24640, Ma10_g30330
